Pathway: Xylene degradation - Streptomyces kordofanensis
KEGG pathway skor00622
Organism: Streptomyces kordofanensis (Prokaryotes > Bacteria > Actinomycetota > Streptomyces)
Genes are placed on KEGG's reference pathway by orthology. The organism may not use every step.
Only part of this genome's gene assignments is listed here.
Class: Metabolism > Xenobiotics biodegradation and metabolism

## Reactions
4-Hydroxy-2-oxopentanoate => Pyruvate + Acetaldehyde. Acetaldehyde + Pyruvate <=> 4-Hydroxy-2-oxopentanoate (R00750, EC 4.1.3.39). Catalysed by 4-hydroxy 2-oxovalerate aldolase: dmpG (LUW75_21790).
